Trim65
Organism: Mus musculus (translated from human by orthology)
Identifier: Q8BFW4
Protein name: E3 ubiquitin-protein ligase TRIM65

Regulation collected from pathway and interaction resources:
- Ube2d1 (Ubiquitin-conjugating enzyme E2 D1) activates Trim65 [SIGNOR; PMID 24778252]